MapMan bin: RNA biosynthesis > RNA polymerase II-dependent transcription > transcription co-activation > SAGA complex > HAT histone acetyltransferase module
Species: Magnolia biondii
Database: MapMan bin assignment (PLAZA 5.0)
Identifier: 15.3.4.3.1
Parent bin: RNA biosynthesis > RNA polymerase II-dependent transcription > transcription co-activation > SAGA complex
Child terms with annotated genes: RNA biosynthesis > RNA polymerase II-dependent transcription > transcription co-activation > SAGA complex > HAT histone acetyltransferase module > component GCN5/ADA4 (1); RNA biosynthesis > RNA polymerase II-dependent transcription > transcription co-activation > SAGA complex > HAT histone acetyltransferase module > component ADA3 (2); RNA biosynthesis > RNA polymerase II-dependent transcription > transcription co-activation > SAGA complex > HAT histone acetyltransferase module > component SGF29 (1)

RNA biosynthesis > RNA polymerase II-dependent transcription > transcription co-activation > SAGA complex > HAT histone acetyltransferase module > component GCN5/ADA4 (1):
- MBI04_g08415_MAGBIO

RNA biosynthesis > RNA polymerase II-dependent transcription > transcription co-activation > SAGA complex > HAT histone acetyltransferase module > component ADA3 (2):
MBI15_g09708_MAGBIO MBI17_g25749_MAGBIO

RNA biosynthesis > RNA polymerase II-dependent transcription > transcription co-activation > SAGA complex > HAT histone acetyltransferase module > component SGF29 (1):
- MBI11_g21317_MAGBIO
